One subsystem of Gut microbiome atlas model msp_0902, a genome-scale metabolic model of unclassified Oscillospiraceae (metagenomic species pangenome msp_0902): 5 reactions.
The model file names no subsystems; reactions are grouped by the subsystem or pathway that their identifiers have in BiGG, VMH, KEGG or MetaCyc, so a group may be only a fragment of its pathway.

reaction | equation | compartment | EC | gene rule | PMID
ATP:pyridoxal 5'-phosphotransferase | ATP + Pyridoxal -> ADP + Pyridoxal phosphate | cytosol | 2.7.1.35 | - | -
ATP:pyridoxal 5'-phosphotransferase | ATP + Pyridoxol -> ADP + Pyridoxine phosphate | cytosol | 2.7.1.35 | - | -
ATP:pyridoxal 5'-phosphotransferase | ATP + PM -> ADP + Pyridoxamine phosphate | cytosol | 2.7.1.35 | - | -
O-Phospho-4-hydroxy-L-threonine:2-oxoglutarate aminotransferase | 2-Oxoglutarate + 4-(Phosphonooxy)-threonine <-> L-Glutamate + 2-Oxo-3-hydroxy-4-phosphobutanoate | cytosol | 2.6.1.52 | - | -
O-Phospho-4-hydroxy-L-threonine phospho-lyase (adding water) | H2O + 4-(Phosphonooxy)-threonine -> Phosphate + H+ + 4-Hydroxy-L-threonine | cytosol | 4.2.3.1 | - | -

Subsystem: Vitamin B6 metabolism